Pathway: Purine metabolism - Alloscardovia omnicolens AN1009
KEGG pathway aom00230
Organism: Alloscardovia omnicolens AN1009
Derived from the reference map by orthology, which does not show that the pathway is active here.
Only part of this genome's gene assignments is listed here.
Class: Metabolism > Nucleotide metabolism

Reactions
2-(Formamido)-N1-(5'-phosphoribosyl)acetamidine => Aminoimidazole ribotide. ATP + 2-(Formamido)-N1-(5'-phosphoribosyl)acetamidine <=> ADP + Orthophosphate + Aminoimidazole ribotide (R04208, EC 6.3.3.1). Catalysed by phosphoribosylformylglycinamidine cyclo-ligase: purM (ABXS68_06360).
Xanthosine 5'-phosphate => GMP. ATP + Xanthosine 5'-phosphate + Ammonia <=> AMP + Diphosphate + GMP (R01230, EC 6.3.5.2). Catalysed by GMP synthase (glutamine-hydrolysing): guaA (ABXS68_05235).
Xanthosine 5'-phosphate => GMP. ATP + Xanthosine 5'-phosphate + L-Glutamine + H2O <=> AMP + Diphosphate + GMP + L-Glutamate (R01231, EC 6.3.5.2). Catalysed by GMP synthase (glutamine-hydrolysing): guaA.
Hypoxanthine => IMP. IMP + Diphosphate <=> Hypoxanthine + 5-Phospho-alpha-D-ribose 1-diphosphate (R01132, EC 2.4.2.8). Catalysed by hypoxanthine phosphoribosyltransferase: hpt (ABXS68_06810).
Xanthine => Xanthosine 5'-phosphate. Xanthosine 5'-phosphate + Diphosphate <=> Xanthine + 5-Phospho-alpha-D-ribose 1-diphosphate (R02142, EC 2.4.2.8). Catalysed by hypoxanthine phosphoribosyltransferase: hpt.
Guanine => GMP. GMP + Diphosphate <=> Guanine + 5-Phospho-alpha-D-ribose 1-diphosphate (R01229, EC 2.4.2.8). Catalysed by hypoxanthine phosphoribosyltransferase: hpt.
alpha-D-Ribose 1-phosphate <=> D-Ribose 5-phosphate (R01057, EC 5.4.2.2). Catalysed by phosphoglucomutase: pgm (ABXS68_07415).

Modules complete in this genome
De novo purine biosynthesis, PRPP + glutamine => IMP (M00048)
